7-cyano-7-deazaguanine biosynthesis in Melghirimyces algeriensis

Class: Purine metabolism. Proteins placed by automatic annotation (unreviewed entries).

Member: 6-carboxytetrahydropterin synthase (EC 4.1.2.50). Genes: SAMN06264849_106119 (A0A521DL75)
  7,8-dihydroneopterin 3'-triphosphate + H2O = 6-carboxy-5,6,7,8-tetrahydropterin + triphosphate + acetaldehyde + 2 H(+) [RHEA:27966]
Member: 7-carboxy-7-deazaguanine synthase (EC 4.3.99.3). Genes: queE (SAMN06264849_106118, A0A521DKW8)
  6-carboxy-5,6,7,8-tetrahydropterin + H(+) = 7-carboxy-7-carbaguanine + NH4(+) [RHEA:27974]
Member: 7-cyano-7-deazaguanine synthase (EC 6.3.4.20). Genes: queC (SAMN06264849_106117, A0A521DKY7)
  7-carboxy-7-carbaguanine + NH4(+) + 2 ATP = 7-cyano-7-carbaguanine + 2 AMP + 2 diphosphate + 2 H(+) [RHEA:27982]
